Protein ubiquitination in Daphnia longispina

Class: Protein modification. Proteins placed by automatic annotation (unreviewed entries).

Other members. Genes: EOG090X06V5 (A0A4Y7M3X3), EOG090X03TK (A0A4Y7M8V5), EOG090X0489 (A0A4Y7M8W3), EOG090X04WU (A0A4Y7M8Z5), EOG090X092A (A0A4Y7M959), EOG090X08BJ (A0A4Y7M9B5), EOG090X07HG (A0A4Y7M9M6)
